# SNARE interactions in vesicular transport - Oncorhynchus kisutch (coho salmon)
KEGG pathway oki04130
Organism: Oncorhynchus kisutch (coho salmon) (Eukaryotes > Animals > Fishes > other Teleostei)
The steps and any description are KEGG's general ones. This genome's genes are matched to them by orthology.
Class: Genetic Information Processing > Folding, sorting and degradation

Interactions and regulation (reference wiring, genes placed by orthology):
- Key: -> activation, -| inhibition, => induced expression, =| repressed expression, --- binding, -+- dissociation, ..> indirect effect, -/- lost interaction, ... state change.
- vamp3 group (vamp3, 109906410 [VAMP1], 116353067 [VAMP1], 109872906 [VAMP2], 109874431 [VAMP2], 109903670 [VAMP2], 109908669 [VAMP2]) -> the complex of snap23/109904278 [SNAP23] + stx1a group (stx1a, stx2b, stx3b, stx3a, stx4, 116353656 [STX1A], 109874335 [STX1B_2_3], 109894768 [STX1B_2_3], 109897276 [STX1B_2_3], 109898361 [STX1B_2_3], 109905200 [STX1B_2_3], 109870361 [STX4])
- vamp4/109901579 [VAMP4] -> the complex of snap23/109904278 [SNAP23] + stx1a group
- vamp4/109901579 [VAMP4] -> the complex of stx16/109891211 [STX16] + stx6/109889076 [STX6] + vti1b/109865423 [VTI1]/109869920 [VTI1]
- ykt6/109868338 [YKT6]/109882802 [YKT6] -> the complex of vti1b/109865423 [VTI1]/109869920 [VTI1] + stx8/109888541 [STX8] + stx7l/109900691 [STX7]
- bet1l/109904660 [BET1]/109908429 [BET1] -> the complex of 109871933 [SEC22]/109874653 [SEC22]/109897485 [SEC22] + 109886968 [GOSR2]/116375862 [GOSR2] + 109864980 [STX5] group (109864980 [STX5], 109873283 [STX5], 109874084 [STX5], 109879816 [STX5])
- 109871933 [SEC22]/109874653 [SEC22]/109897485 [SEC22] -> the complex of 109872875 [SEC20] group (109872875 [SEC20], 109878604 [SEC20], 109879198 [SEC20], 109892990 [SEC20]) + use1 + stx18/109891378 [STX18]

Genes:
- 109864980: syntaxin-5-like isoform X1 [K08490]
- stx4 (109865422): syntaxin-4 [K13502]
- 109865423: vesicle transport through interaction with t-SNAREs homolog 1A isoform X1 [K08493]
- stx8 (109865806): syntaxin-8 isoform X2 [K08501]
- stx7l (109866650): syntaxin-7 [K08488]
- 109866657: syntaxin-11 isoform X1 [K08487]
- 109868338: synaptobrevin homolog YKT6 isoform X1 [K08516]
- 109868536: vesicle-associated membrane protein 7 isoform X1 [K08515]
- 109868580: uncharacterized protein LOC109868580 [K08514]
- 109869920: vesicle transport through interaction with t-SNAREs homolog 1A-like isoform X6 [K08493]
- 109870361: syntaxin-4-like [K13502]
- stx2b (109871835): syntaxin-2 isoform X1 [K08486]
- 109871933: vesicle-trafficking protein SEC22b-B-like isoform X2 [K08517]
- 109872875: vesicle transport protein SEC20 [K08497]
- 109872906: vesicle-associated membrane protein 2 [K13504]
- 109873283: syntaxin-5-like isoform X1 [K08490]
- 109874084: syntaxin-5 [K08490]
- 109874194: uncharacterized protein LOC109874194 [K08514]
- 109874335: syntaxin-2 [K08486]
- 109874431: vesicle-associated membrane protein 2-like [K13504]
- 109874653: vesicle-trafficking protein SEC22b-B-like [K08517]
- gosr1 (109875582): Golgi SNAP receptor complex member 1 isoform X1 [K08495]
- 109878604: vesicle transport protein SEC20 [K08497]
- 109879198: vesicle transport protein SEC20-like [K08497]
- 109879816: syntaxin-5-like [K08490]
- stx3b (109880699): syntaxin-3-like isoform X1 [K08486]
- stx19 (109881966): syntaxin-19 isoform X1 [K08487]
- vamp5 (109882186): vesicle-associated membrane protein 5 isoform X1 [K08514]
- 109882195: vesicle-associated membrane protein 8-like [K08512]
- 109882802: synaptobrevin homolog YKT6 [K08516]
- 109883485: syntaxin-17 isoform X1 [K08491]
- vamp7 (109884971): vesicle-associated membrane protein 7 [K08515]
- 109886968: Golgi SNAP receptor complex member 2 isoform X1 [K08496]
- 109888541: syntaxin-8-like [K08501]
- 109889076: syntaxin-6 [K08498]
- vamp3 (109891071): vesicle-associated membrane protein 3 [K13505]
- 109891211: syntaxin-16-like isoform X1 [K08489]
- 109891378: syntaxin-18-like [K08492]
- stx18 (109892123): syntaxin-18 [K08492]
- 109892428: vesicle-associated membrane protein 8-like [K08512]
- stx1a (109892793): syntaxin-1A isoform X1 [K04560]
- 109892990: vesicle transport protein SEC20 [K08497]
- 109893869: syntaxin-11-like isoform X1 [K08487]
- 109893870: syntaxin-11 [K08487]
- snap23 (109894292): synaptosomal-associated protein 23 isoform X1 [K08508]
- stx16 (109894460): syntaxin-16 isoform X1 [K08489]
- 109894768: syntaxin-3-like isoform X2 [K08486]
- 109896092: vesicle-associated membrane protein 5-like [K08514]
- 109896094: vesicle-associated membrane protein 8 [K08512]
- ykt6 (109896133): synaptobrevin homolog YKT6 [K08516]
- 109897276: syntaxin-1B [K08486]
- 109897485: vesicle-trafficking protein SEC22b-B-like isoform X1 [K08517]
- bet1l (109897788): BET1-like protein [K08504]
- vamp4 (109897990): vesicle-associated membrane protein 4 isoform X2 [K08513]
- 109898361: syntaxin-1B [K08486]
- stx3a (109900367): syntaxin-3 isoform X2 [K08486]
- 109900691: syntaxin-7 [K08488]
- 109901579: vesicle-associated membrane protein 4-like isoform X3 [K08513]
- stx6 (109902333): syntaxin-6 [K08498]
- use1 (109902893): vesicle transport protein USE1 isoform X1 [K08507]
- 109903011: syntaxin-19-like isoform X1 [K08487]
- 109903670: vesicle-associated membrane protein 2-like [K13504]
- 109904278: synaptosomal-associated protein 23-like [K08508]
- 109904297: syntaxin-11-like [K08487]
- vti1b (109904358): vesicle transport through interaction with t-SNAREs homolog 1B isoform X1 [K08493]
- 109904660: BET1 homolog [K08504]
- 109905200: syntaxin-3 isoform X1 [K08486]
- 109905657: Golgi SNAP receptor complex member 1-like isoform X1 [K08495]
- 109906410: vesicle-associated membrane protein 1-like [K08510]
- snap29 (109907752): synaptosomal-associated protein 29 isoform X1 [K08509]
- 109908429: BET1 homolog isoform X2 [K08504]
- 109908669: vesicle-associated membrane protein 2 [K13504]
- 116353067: vesicle-associated membrane protein 1-like [K08510]
- 116353656: syntaxin-1A-like [K04560]
- 116362200: syntaxin-17-like isoform X1 [K08491]
- 116375862: Golgi SNAP receptor complex member 2-like isoform X1 [K08496]
